Reactions with no subsystem in unclassified Alistipes (metagenomic species pangenome msp_1859) (part 1 of 2)
Subsystem of Gut microbiome atlas model msp_1859, a genome-scale metabolic model of unclassified Alistipes (metagenomic species pangenome msp_1859). It holds 397 reactions.

reaction | equation | compartment | EC | gene rule | PMID
rxn00014: Ferrocytochrome-c:hydrogen-peroxide oxidoreductase | H2O2 + 2 H+ + 2 Cytochrome c2+ => 2 H2O + 2 Cytochrome c3+ | cytosol | 1.11.1.5 | - | -
rxn00031: Raffinose:raffinose alpha-D-galactosyltransferase | 2 Melitose <=> Sucrose + 1F-alpha-D-Galactosylraffinose | cytosol | 2.4.1.166 | - | -
rxn00106: Triphosphate phosphohydrolase | Phosphate + PPi => H2O + Triphosphate | cytosol | 3.6.1.25, 3.6.1.1 | - | -
rxn10052: adenylate kinase (Inorganic triphosphate) | AMP + H+ + Triphosphate <=> ADP + PPi | cytosol | 2.7.4.3 | - | -
rxn00137: Adenosine 3',5'-bisphosphate 3'(2')-phosphohydrolase | H2O + Adenosine 3-5-bisphosphate => Phosphate + AMP + H+ | cytosol | 3.1.3.7 | - | -
rxn00142: S-Adenosyl-L-homocysteine aminohydrolase | NH3 + S-Inosyl-L-homocysteine => H2O + S-Adenosyl-homocysteine + H+ | cytosol | 3.5.4.28 | - | -
rxn09557: uroporphyrinogen methyltransferase | 2 S-Adenosyl-L-methionine + UroporphyrinogenIII <=> 2 S-Adenosyl-homocysteine + 4 H+ + Sirohydrochlorin | cytosol | 2.1.1.107 | - | -
rxn12221: sirohydrochlorin ferrochelatase | Fe2+ + Sirohydrochlorin <=> 2 H+ + Siroheme | cytosol | - | - | -
Biomass_Bacteria | 54.613 H2O + 59.98 ATP + 0.001787 NAD + 4.5e-05 NADH + 0.000335 NADPH + 0.000112 NADP + 0.000168 CoA + 0.01128 NH3 + 0.000223 FAD + 0.000223 Pyridoxal phosphate + 0.000223 S-Adenosyl-L-methionine + 0.000279 Acetyl-CoA + 0.2557 L-Glutamate + 0.000223 Heme + 0.003008 Mn2+ + 0.5953 Glycine + 0.003008 Zn2+ + 0.4991 L-Alanine + 0.2091 GTP + 0.3334 L-Lysine + 0.2342 L-Aspartate + 0.000223 GSH + 0.00376 Sulfate + 0.2874 L-Arginine + 0.1298 CTP + 0.2557 L-Glutamine + 0.2097 L-Serine + 0.000223 TPP + 0.003008 Cu2+ + 0.1493 L-Methionine + 0.1401 UTP + 0.004512 Ca2+ + 0.05523 L-Tryptophan + 0.18 L-Phenylalanine + 0.134 L-Tyrosine + 3.1e-05 Malonyl-CoA + 9.8e-05 Succinyl-CoA + 0.08899 L-Cysteine + 0.000223 Tetrahydrofolate + 0.004512 Cl- + 0.4378 L-Leucine + 0.02481 dATP + 0.03327 Putrescine + 0.0921 L-Histidine + 0.000223 5-10-Methylenetetrahydrofolate + 0.2148 L-Proline + 0.2342 L-Asparagine + 0.003008 Co2+ + 0.4119 L-Valine + 0.2465 L-Threonine + 0.000223 10-Formyltetrahydrofolate + 0.000223 Chorismate + 0.000223 Riboflavin + 0.02561 dGTP + 0.007519 Mg + 0.006744 Spermidine + 0.2823 L-Isoleucine + 0.000223 5-Methyltetrahydrofolate + 0.02561 dCTP + 0.02481 TTP + 0.000223 Siroheme + 5.5e-05 Bactoprenyl diphosphate + 0.006767 Fe2+ + 0.006767 fe3 + 0.001345 two linked disacharide tripeptide murein units (uncrosslinked, middle of chain) + 0.000605 two disacharide linked murein units, tripeptide crosslinked tetrapeptide (A2pm->D-ala) (middle of chain) + 0.005381 two linked disacharide tetrapeptide murein units (uncrosslinked, middle of chain) + 0.005448 two disacharide linked murein units, tetrapeptide corsslinked tetrapeptide (A2pm->D-ala) (middle of chain) + 0.000673 three disacharide linked murein units (tetrapeptide crosslinked tetrapeptide (A2pm->D-ala) & tetrapeptide corsslinked tetrapeptide (A2pm->D-ala)) (middle of chain) => 59.81 ADP + 58.8062 Phosphate + 0.7498 PPi + 59.81 H+ + Biomass | cytosol | - | - | -
rxn00273: Acetyl-CoA:glycine C-acetyltransferase | CoA + 2-Amino-acetoacetate => Acetyl-CoA + Glycine | cytosol | 2.3.1.29 | - | -
rxn01133: Acetyl-CoA:maltose O-acetyltransferase | Acetyl-CoA + Maltose => CoA + Acetyl-maltose | cytosol | 2.3.1.79 | - | -
rxn02199: Acetyl-CoA:chloramphenicol O3-acetyltransferase | Acetyl-CoA + Chloramphenicol => CoA + Chloramphenicol 3-acetate | cytosol | 2.3.1.28 | - | -
rxn06190: Acyl-CoA:beta-D-galactoside 6-acetyltransferase | Acetyl-CoA + beta-D-Galactoside => CoA + 6-Acetyl-beta-D-galactoside | cytosol | 2.3.1.18 | - | -
rxn06699: Acetyl-CoA:heparan-alpha-D-glucosaminide N-acetyltransferase | Acetyl-CoA + Heparan sulfate alpha-D-glucosaminide <=> CoA + Heparan sulfate N-acetyl-alpha-D-glucosaminide | cytosol | 2.3.1.78 | - | -
rxn08607: D-glucose O-acetyltransferase | Acetyl-CoA + D-Glucose => CoA + 6-Acetyl-D-glucose | cytosol | 2.3.1.79 | - | -
rxn03094: Glycodeoxycholate amidohydrolase | H2O + Glycodeoxycholate <=> Glycine + Deoxycholate | cytosol | 3.5.1.24 | - | -
rxn09499: glycine-cleavage complex (lipoamide), mitochondrial | Glycine + H+ + Lipoamide <=> CO2 + S-aminomethyldihydrolipoamide | cytosol | 1.4.4.2 | - | -
rxn09498: glycine-cleavage system (lipoamide) irreversible, mitochondrial | Tetrahydrofolate + S-aminomethyldihydrolipoamide <=> NH3 + 5-10-Methylenetetrahydrofolate + Dihydrolipoamide | cytosol | 2.1.2.10 | - | -
rxn00909: 5-Methyltetrahyfrofolate:(acceptor) oxidoreductase | 5-10-Methylenetetrahydrofolate + FADH2 <=> FAD + 5-Methyltetrahydrofolate | cytosol | 1.5.1.20, 1.7.99.5 | - | -
rxn11007: TMDSf | 5-10-Methylenetetrahydrofolate + dUMP + FMNH2 <=> FMN + Tetrahydrofolate + dTMP | cytosol | 2.1.1.45 | - | -
rxn10951: PDH2 | CoA + Pyruvate + FMN + H+ => CO2 + Acetyl-CoA + FMNH2 | cytosol | 1.2.7.1 | - | -
rxn00685: 5,6,7,8-Tetrahydrofolate:NAD+ oxidoreductase | NAD + Tetrahydrofolate => NADH + 3 H+ + Folate | cytosol | 1.5.1.3 | - | -
rxn00687: 5,6,7,8-Tetrahydrofolate:NADP+ oxidoreductase | NADP + Tetrahydrofolate => NADPH + 3 H+ + Folate | cytosol | 1.5.1.3 | - | -
rxn01241: Dihydrolipoamide:NAD+ oxidoreductase | NAD + Dihydrolipoamide <=> NADH + H+ + Lipoamide | cytosol | 1.8.1.4 | - | -
rxn09631: thiazole phosphate synthesis (xylulose 5-phosphate), yeast-specific | Glycine + H+ + L-Cysteine + D-Xylulose5-phosphate + O-Acetyl-L-homoserine => 3 H2O + CO2 + NH3 + Pyruvate + Acetate + GABA + 4-Methyl-5--2-phosphoethyl-thiazole | cytosol | - | - | -
rxn01645: L-2,4-Diaminobutanoate:pyruvate aminotransferase | Pyruvate + L-2,4-Diaminobutyrate <=> L-Alanine + L-Aspartate4-semialdehyde | cytosol | 2.6.1.46 | - | -
rxn02875: N-Acetylmuramoyl-Ala amidohydrolase | H2O + N-Acetylmuramoyl-Ala <=> L-Alanine + N-Acetyl-D-muramoate | cytosol | 3.5.1.28 | - | -
rxn14346: N-Acetylmuramoyl-Ala amidohydrolase | H2O + N-Acetylmuramoyl-Ala <=> L-Alanine + N-Acetylmuramate | cytosol | 3.5.1.28 | - | -
rxn02185: 2-Acetolactate pyruvate-lyase (carboxylating) | TPP + ALCTT <=> Pyruvate + 2-Hydroxyethyl-ThPP | cytosol | 2.2.1.6 | - | -
rxn05938 | CoA + Pyruvate + Oxidizedferredoxin => CO2 + Acetyl-CoA + H+ + Reducedferredoxin | cytosol | 1.2.7.1 | - | -
rxn05760: L-Glutamate:ferredoxin oxidoreductase (transaminating) | 2 L-Glutamate + Oxidizedferredoxin <=> 2-Oxoglutarate + L-Glutamine + 2 H+ + Reducedferredoxin | cytosol | 1.4.7.1 | - | -
rxn02339: 4-Hydroxy-L-glutamate:2-oxoglutarate aminotransferase | 2-Oxoglutarate + 4-Hydroxy-L-glutamate <=> L-Glutamate + 4-Hydroxy-2-oxoglutarate | cytosol | 2.6.1.23, 2.6.1.1 | - | -
rxn01210: 10-Formyltetrahydrofolate:L-glutamate ligase (ADP-forming) | ATP + L-Glutamate + 10-Formyltetrahydrofolate => ADP + Phosphate + H+ + 10-Formyl-THF-L-glutamate | cytosol | 6.3.2.12, 6.3.2.17 | - | -
rxn06882: 10-Formyltetrahydrofolyl L-glutamate:L-glutamate gamma-ligase | ATP + L-Glutamate + 10-Formyl-THF-L-glutamate => ADP + Phosphate + H+ + 10-Formyl-THF-polyglutamate | cytosol | 6.3.2.17 | - | -
rxn05939: 2-oxoglutarate synthase (rev) | CO2 + H+ + Succinyl-CoA + Reducedferredoxin <=> CoA + 2-Oxoglutarate + Oxidizedferredoxin | cytosol | 1.2.7.3 | - | -
rxn11732 | NADH + 2-Oxoglutarate + H+ => NAD + 2-Hydroxyglutarate | cytosol | 1.1.1.95 | - | -
rxn05937: Ferredoxin:NADP+ oxidoreductase | NADP + H+ + Reducedferredoxin <=> NADPH + Oxidizedferredoxin | cytosol | 1.18.1.2 | - | -
rxn05940: 2-oxobutanoate:ferredoxin 2-oxidoreductase (CoA-propionylating) | CoA + 2-Oxobutyrate + Oxidizedferredoxin <=> CO2 + H+ + Propionyl-CoA + Reducedferredoxin | cytosol | 1.2.7.1, 1.2.7.2 | - | -
rxn05902: Hydrogen-sulfide:ferredoxin oxidoreductase | 7 H+ + Sulfite + 3 Reducedferredoxin => 3 H2O + H2S + 3 Oxidizedferredoxin | cytosol | 1.8.7.1 | - | -
rxn07581: protein N6-(octanoyl)lysine:sulfur sulfurtransferase | 2 S-Adenosyl-L-methionine + 2 H2S + Protein N6-(octanoyl)lysine => 2 L-Methionine + 2 5'-Deoxyadenosine + Protein N6-(lipoyl)lysine | cytosol | 2.8.1.8 | - | -
rxn11987: Hydrogen-sulfide:ferredoxin oxidoreductase | 3 H2O + Selenide + 6 Oxidizedferredoxin <=> 6 H+ + Selenite + 6 Reducedferredoxin | cytosol | 1.8.7.1 | - | -
rxn06200: Phosphoenolpyruvate:protein-L-histidine N-pros-phosphotransferase | Pyruvate + H+ + Protein N-pros-phosphohistidine => Phosphoenolpyruvate + Protein histidine | cytosol | 2.7.3.9 | - | -
rxn00460: UTP:pyruvate O2-phosphotransferase | UDP + Phosphoenolpyruvate => Pyruvate + UTP | cytosol | 2.7.1.40 | - | -
rxn90005 | Pyruvate + TTP <=> Phosphoenolpyruvate + dTDP | cytosol | 2.7.1.40 | - | -
rxn00556: UTP:D-fructose-6-phosphate 1-phosphotransferase | UTP + D-fructose-6-phosphate => UDP + D-fructose-1,6-bisphosphate | cytosol | 2.7.1.11 | - | -
rxn01347: UTP:Sedoheptulose 7-phosphate 1-phosphotransferase | UTP + Sedoheptulose7-phosphate => UDP + Sedoheptulose 1,7-bisphosphate | cytosol | 2.7.1.11 | - | -
rxn09486: UDP-N-acetylglucosamine diphosphorylase | UTP + N-Acetyl-D-glucosamine1-phosphate <=> PPi + UDP-N-acetyl-D-galactosamine | cytosol | 2.7.7.23 | - | -
rxn09340: UDP-N-acetyl-D-galactosamine pyrophosphohydrolase (periplasm) | H2O + UDP-N-acetyl-D-galactosamine => UMP + N-Acetyl-D-galactosamine 1-phosphate | cytosol | 3.6.1.45 | - | -
rxn03902: UDPMurAc(oyl-L-Ala-D-gamma-Glu-L-Lys-D-Ala-D-Ala):undecaprenyl- | Undecaprenylphosphate + UDP-N-acetylmuramoyl-L-alanyl-D-glutamyl-L-lysyl-D-alanyl-D-alanine <=> UMP + N-acetylmuramoyl-L-alanyl-D-glutamyl-L-lysyl-D-alanyl-D-alanine-diphosphoundecaprenol | cytosol | 2.7.8.13 | - | -
rxn03405: UDP-N-acetylglucosamine-N-acetylmuramyl-(pentapeptide)pyrophosphoryl-undecaprenol N-acetylglucosamine transferase | UDP-N-acetylglucosamine + N-acetylmuramoyl-L-alanyl-D-glutamyl-L-lysyl-D-alanyl-D-alanine-diphosphoundecaprenol <=> UDP + Undecaprenyl-diphospho-N-acetylmuramoyl-(N-acetylglucosamine)-L-alanyl-D-glutamyl-L-lysyl-D-alanyl-D-alanine | cytosol | 2.4.1.227 | - | -
rxn03406: Undecaprenyl-diphospho-N-acetylmuramoyl-(N-acetylglucosamine)- | ATP + NH3 + Undecaprenyl-diphospho-N-acetylmuramoyl-(N-acetylglucosamine)-L-alanyl-D-glutamyl-L-lysyl-D-alanyl-D-alanine => ADP + Phosphate + H+ + Undecaprenyl-diphospho-N-acetylmuramoyl-(N-acetylglucosamine)-L-alanyl-D-glutaminyl-L-lysyl-D-alanyl-D-alanine | cytosol | 6.3.1.2 | - | -
rxn08035: N-acetyl-D-galactosamine 1-phosphatase (periplasm) | H2O + N-Acetyl-D-galactosamine 1-phosphate => Phosphate + H+ + N-Acetyl-D-chondrosamine | cytosol | 3.1.3.10 | - | -
rxn09614: mevalonate kinase (utp) | UTP + Mevalonic acid => UDP + 5-phosphomevalonate | cytosol | 2.7.1.36 | - | -
rxn03194: (S)-2-Aceto-2-hydroxybutanoate pyruvate-lyase (carboxylating) | 2-Oxobutyrate + 2-Hydroxyethyl-ThPP => TPP + 2-Aceto-2-hydroxybutanoate | cytosol | 2.2.1.6 | - | -
rxn04676: D-xylulose-5-phosphate:thiamin diphosphate | TPP + D-Xylulose5-phosphate <=> Glyceraldehyde3-phosphate + 2-(1,2-Dihydroxyethyl)-TPP | cytosol | 2.2.1.1, 2.2.1.3 | - | -
rxn04678: D-Sedoheptulose-7-phosphate:thiamin diphosphate | TPP + Sedoheptulose7-phosphate <=> ribose-5-phosphate + 2-(1,2-Dihydroxyethyl)-TPP | cytosol | 2.2.1.1 | - | -
rxn03095: Taurodeoxycholate amidohydrolase | H2O + Taurodeoxycholate <=> Taurine + Deoxycholate | cytosol | 3.5.1.24 | - | -
rxn00546: D-Mannitol-1-phosphate:NAD+ 5-oxidoreductase | NAD + D-mannitol-1-phosphate <=> NADH + H+ + D-fructose-6-phosphate | cytosol | 1.1.1.17 | - | -
rxn00551: Pyrophosphate:D-fructose-6-phosphate 1-phosphotransferase | PPi + D-fructose-6-phosphate => Phosphate + H+ + D-fructose-1,6-bisphosphate | cytosol | 2.7.1.90 | - | -
rxn00554: CTP:D-fructose-6-phosphate 1-phosphotransferase | CTP + D-fructose-6-phosphate => CDP + D-fructose-1,6-bisphosphate | cytosol | 2.7.1.11 | - | -
rxn00557: ITP:D-fructose-6-phosphate 1-phosphotransferase | ITP + D-fructose-6-phosphate => IDP + D-fructose-1,6-bisphosphate | cytosol | 2.7.1.11 | - | -
rxn08067: adentylate kinase (ITP) | AMP + ITP <=> ADP + IDP | cytosol | 2.7.4.3 | - | -
rxn00558: D-Glucose-6-phosphate ketol-isomerase | D-glucose-6-phosphate <=> D-fructose-6-phosphate | cytosol | 5.3.1.9 | - | -
rxn00559: D-Mannose-6-phosphate ketol-isomerase | D-mannose-6-phosphate <=> D-fructose-6-phosphate | cytosol | 5.3.1.8 | - | -
rxn00547: ATP:D-fructose 6-phosphotransferase | ATP + D-Fructose => ADP + D-fructose-6-phosphate | cytosol | 2.7.1.1, 2.7.1.4 | - | -
rxn00622: Glycerophosphodiester glycerophosphohydrolase | H2O + Glycerophosphodiester => Alcohol + Glycerol-3-phosphate | cytosol | 3.1.4.46 | - | -
rxn12013: thiol-containing-reductant:hydroperoxide oxidoreductase | H2O + Alcohol + R-S-S-R => 2 RSH + ROOH | cytosol | 1.11.1.15 | - | -
rxn07199: thiol-containing-reductant:hydroperoxide oxidoreductase | 2 RSH + ROOH <=> H2O + ROH + R-S-S-R | cytosol | 1.11.1.15 | - | -
rxn05269: G3POA_BS | Glycerol-3-phosphate + 0.1 Palmitoyl-CoA + 0.03 strcoa + 0.03 Myristoyl-CoA + 0.07 fa11coa + 0.17 fa12coa + 0.01 fa1coa + 0.2 fa3coa + 0.34 fa4coa + 0.05 fa6coa <=> CoA + 0.01 1ag3p_BS | cytosol | 2.3.1.15 | - | -
rxn10410: glycerol-3-phosphate O-acyltransferase | Glycerol-3-phosphate + 0.1 Palmitoyl-CoA + 0.03 strcoa + 0.03 Myristoyl-CoA + 0.07 Iso-C17:0 CoA + 0.17 Anteiso-C17:0 CoA + 0.01 Iso-C14:0 CoA + 0.2 Iso-C15:0 CoA + 0.34 Anteiso-C15:0 CoA + 0.05 Iso-C16:0 CoA <=> CoA + 0.01 1ag3p_BS | cytosol | 2.3.1.15 | - | -
rxn08546: glycerol-3-phosphate acyltransferase (C12:0) | Glycerol-3-phosphate + Dodecanoyl-ACP => ACP + 1-dodecanoyl-sn-glycerol 3-phosphate | cytosol | 2.3.1.15 | - | -
rxn08085: 1-tetradec-7-enoyl-sn-glycerol 3-phosphate O-acyltransferase (n-C14:1) | Tetradecenoyl-ACP + 1-tetradec-7-enoyl-sn-glycerol 3-phosphate <=> ACP + 1,2-ditetradec-7-enoyl-sn-glycerol 3-phosphate | cytosol | 2.3.1.51 | - | -
rxn08089: 1-octadec-7-enoyl-sn-glycerol 3-phosphate O-acyltransferase (n-C18:1) | Octadecenoyl-ACP + 1-octadec-11-enoyl-sn-glycerol 3-phosphate <=> ACP + 1,2-dioctadec-11-enoyl-sn-glycerol 3-phosphate | cytosol | 2.3.1.51 | - | -
rxn08548: glycerol-3-phosphate acyltransferase (C14:1) | Glycerol-3-phosphate + Tetradecenoyl-ACP <=> ACP + 1-tetradec-7-enoyl-sn-glycerol 3-phosphate | cytosol | 2.3.1.15 | - | -
rxn08552: glycerol-3-phosphate acyltransferase (C18:1) | Glycerol-3-phosphate + Octadecenoyl-ACP <=> ACP + 1-octadec-11-enoyl-sn-glycerol 3-phosphate | cytosol | 2.3.1.15 | - | -
rxn08802: Lysophospholipase L1 (2-acylglycerophosphotidate, n-C18:1) (periplasm) | H2O + 1-octadec-11-enoyl-sn-glycerol 3-phosphate => H+ + Glycerol-3-phosphate + octadecenoate | cytosol | 3.1.1.5 | - | -
rxn08547: glycerol-3-phosphate acyltransferase (C14:0) | Glycerol-3-phosphate + Myristoyl-ACP => ACP + 1-tetradecanoyl-sn-glycerol 3-phosphate | cytosol | 2.3.1.15 | - | -
rxn08084: 1-tetradecanoyl-sn-glycerol 3-phosphate O-acyltransferase (n-C14:0) | Myristoyl-ACP + 1-tetradecanoyl-sn-glycerol 3-phosphate => ACP + 1,2-ditetradecanoyl-sn-glycerol 3-phosphate | cytosol | 2.3.1.51 | - | -
rxn08307: CDP-diacylglycerol synthetase (n-C14:0) | CTP + 1,2-ditetradecanoyl-sn-glycerol 3-phosphate <=> PPi + CDP-1,2-ditetradecanoylglycerol | cytosol | 2.7.7.41 | - | -
rxn09206: Phosphatidylserine syntase (n-C14:0) | L-Serine + CDP-1,2-ditetradecanoylglycerol => CMP + H+ + phosphatidylserine ditetradecanoyl | cytosol | 2.7.8.8 | - | -
rxn09198: Phosphatidylserine decarboxylase (n-C14:0) | 2 H+ + phosphatidylserine ditetradecanoyl <=> CO2 + phosphatidylethanolamine ditetradecanoyl | cytosol | 4.1.1.65 | - | -
rxn08797: Lysophospholipase L1 (2-acylglycerophosphotidate, n-C14:0) (periplasm) | H2O + 1-tetradecanoyl-sn-glycerol 3-phosphate => H+ + Glycerol-3-phosphate + Myristic acid | cytosol | 3.1.1.5 | - | -
rxn08549: glycerol-3-phosphate acyltransferase (C16:0) | Glycerol-3-phosphate + Palmitoyl-ACP => ACP + 1-hexadecanoyl-sn-glycerol 3-phosphate | cytosol | 2.3.1.15 | - | -
rxn08086: 1-hexadecanoyl-sn-glycerol 3-phosphate O-acyltransferase (n-C16:0) | Palmitoyl-ACP + 1-hexadecanoyl-sn-glycerol 3-phosphate => ACP + 1,2-dihexadecanoyl-sn-glycerol 3-phosphate | cytosol | 2.3.1.51 | - | -
rxn08309: CDP-diacylglycerol synthetase (n-C16:0) | CTP + 1,2-dihexadecanoyl-sn-glycerol 3-phosphate <=> PPi + CDP-1,2-dihexadecanoylglycerol | cytosol | 2.7.7.41 | - | -
rxn09208: Phosphatidylserine syntase (n-C16:0) | L-Serine + CDP-1,2-dihexadecanoylglycerol => CMP + H+ + phosphatidylserine dihexadecanoyl | cytosol | 2.7.8.8 | - | -
rxn09200: Phosphatidylserine decarboxylase (n-C16:0) | 2 H+ + phosphatidylserine dihexadecanoyl <=> CO2 + phosphatidylethanolamine dihexadecanoyl | cytosol | 4.1.1.65 | - | -
rxn08799: Lysophospholipase L1 (2-acylglycerophosphotidate, n-C16:0) (periplasm) | H2O + 1-hexadecanoyl-sn-glycerol 3-phosphate => H+ + Glycerol-3-phosphate + Palmitate | cytosol | 3.1.1.5 | - | -
rxn08550: glycerol-3-phosphate acyltransferase (C16:1) | Glycerol-3-phosphate + Hexadecenoyl-ACP => ACP + 1-hexadec-9-enoyl-sn-glycerol 3-phosphate | cytosol | 2.3.1.15 | - | -
rxn08087: 1-hexadec-7-enoyl-sn-glycerol 3-phosphate O-acyltransferase (n-C16:1) | Hexadecenoyl-ACP + 1-hexadec-9-enoyl-sn-glycerol 3-phosphate => ACP + 1,2-dihexadec-9-enoyl-sn-glycerol 3-phosphate | cytosol | 2.3.1.51 | - | -
rxn08310: CDP-diacylglycerol synthetase (n-C16:1) | CTP + 1,2-dihexadec-9-enoyl-sn-glycerol 3-phosphate <=> PPi + CDP-1,2-dihexadec-9-enoylglycerol | cytosol | 2.7.7.41 | - | -
rxn09209: Phosphatidylserine syntase (n-C16:1) | L-Serine + CDP-1,2-dihexadec-9-enoylglycerol => CMP + H+ + phosphatidylserine dihexadec-9-enoyl | cytosol | 2.7.8.8 | - | -
rxn09201: Phosphatidylserine decarboxylase (n-C16:1) | 2 H+ + phosphatidylserine dihexadec-9-enoyl <=> CO2 + phosphatidylethanolamine dihexadec-9enoyl | cytosol | 4.1.1.65 | - | -
rxn08800: Lysophospholipase L1 (2-acylglycerophosphotidate, n-C16:1) (periplasm) | H2O + 1-hexadec-9-enoyl-sn-glycerol 3-phosphate => H+ + Glycerol-3-phosphate + hexadecenoate | cytosol | 3.1.1.5 | - | -
rxn08551: glycerol-3-phosphate acyltransferase (C18:0) | Glycerol-3-phosphate + Octadecanoyl-ACP => ACP + 1-octadecanoyl-sn-glycerol 3-phosphate | cytosol | 2.3.1.15 | - | -
rxn08088: 1-octadecanoyl-sn-glycerol 3-phosphate O-acyltransferase (n-C18:0) | Octadecanoyl-ACP + 1-octadecanoyl-sn-glycerol 3-phosphate => ACP + 1,2-dioctadecanoyl-sn-glycerol 3-phosphate | cytosol | 2.3.1.51 | - | -
rxn08311: CDP-diacylglycerol synthetase (n-C18:0) | CTP + 1,2-dioctadecanoyl-sn-glycerol 3-phosphate <=> PPi + CDP-1,2-dioctadecanoylglycerol | cytosol | 2.7.7.41 | - | -
rxn09210: Phosphatidylserine syntase (n-C18:0) | L-Serine + CDP-1,2-dioctadecanoylglycerol => CMP + H+ + phosphatidylserine dioctadecanoyl | cytosol | 2.7.8.8 | - | -
rxn09202: Phosphatidylserine decarboxylase (n-C18:0) | 2 H+ + phosphatidylserine dioctadecanoyl <=> CO2 + phosphatidylethanolamine dioctadecanoyl | cytosol | 4.1.1.65 | - | -
rxn08801: Lysophospholipase L1 (2-acylglycerophosphotidate, n-C18:0) (periplasm) | H2O + 1-octadecanoyl-sn-glycerol 3-phosphate => H+ + Glycerol-3-phosphate + ocdca | cytosol | 3.1.1.5 | - | -
rxn10202: palmitoyl-glycerol-3-phosphate O-acyltransferase | Glycerol-3-phosphate + Palmitoyl-CoA => CoA + 1-hexadecanoyl-sn-glycerol 3-phosphate | cytosol | 2.3.1.15 | - | -
rxn10211: palmitoyl-1-acylglycerol-3-phosphate O-acyltransferase | Palmitoyl-CoA + 1-hexadecanoyl-sn-glycerol 3-phosphate => CoA + 1,2-dihexadecanoyl-sn-glycerol 3-phosphate | cytosol | 2.3.1.51 | - | -
rxn10203: myristoyl-glycerol-3-phosphate O-acyltransferase | Glycerol-3-phosphate + Myristoyl-CoA => CoA + 1-tetradecanoyl-sn-glycerol 3-phosphate | cytosol | 2.3.1.15 | - | -
rxn10212: myristoyl-1-acylglycerol-3-phosphate O-acyltransferase | Myristoyl-CoA + 1-tetradecanoyl-sn-glycerol 3-phosphate => CoA + 1,2-ditetradecanoyl-sn-glycerol 3-phosphate | cytosol | 2.3.1.51 | - | -
rxn10205: isoheptadecanoyl-glycerol-3-phosphate O-acyltransferase | Glycerol-3-phosphate + fa11coa => CoA + 1-isoheptadecanoyl-sn-glycerol 3-phosphate | cytosol | 2.3.1.15 | - | -
rxn10214: isoheptadecanoyl-1-acylglycerol-3-phosphate O-acyltransferase | fa11coa + 1-isoheptadecanoyl-sn-glycerol 3-phosphate => CoA + 1,2-diisoheptadecanoyl-sn-glycerol 3-phosphate | cytosol | 2.3.1.51 | - | -
rxn10220: isoheptadecanoyl-phosphatidate cytidylyltransferase | CTP + 1,2-diisoheptadecanoyl-sn-glycerol 3-phosphate <=> PPi + CDP-1,2-diisoheptadecanoylglycerol | cytosol | 2.7.7.41 | - | -
rxn10226: isoheptadecanoyl-CDPdiacylglycerol-serine O-phosphatidyltransferase | L-Serine + CDP-1,2-diisoheptadecanoylglycerol => CMP + H+ + Diisoheptadecanoylphosphatidylserine | cytosol | 2.7.8.8 | - | -
rxn10206: anteisoheptadecanoyl-glycerol-3-phosphate O-acyltransferase | Glycerol-3-phosphate + fa12coa => CoA + 1-anteisoheptadecanoyl-sn-glycerol 3-phosphate | cytosol | 2.3.1.15 | - | -
rxn10215: anteisoheptadecanoyl-1-acylglycerol-3-phosphate O-acyltransferase | fa12coa + 1-anteisoheptadecanoyl-sn-glycerol 3-phosphate => CoA + 1,2-dianteisoheptadecanoyl-sn-glycerol 3-phosphate | cytosol | 2.3.1.51 | - | -
rxn10221: anteisoheptadecanoyl-phosphatidate cytidylyltransferase | CTP + 1,2-dianteisoheptadecanoyl-sn-glycerol 3-phosphate <=> PPi + CDP-1,2-dianteisoheptadecanoylglycerol | cytosol | 2.7.7.41 | - | -
rxn10227: anteisoheptadecanoyl-CDPdiacylglycerol-serine O-phosphatidyltransferase | L-Serine + CDP-1,2-dianteisoheptadecanoylglycerol => CMP + H+ + Dianteisoheptadecanoylphosphatidylserine | cytosol | 2.7.8.8 | - | -
rxn10207: isotetradecanoyl-glycerol-3-phosphate O-acyltransferase | Glycerol-3-phosphate + fa1coa => CoA + 1-isotetradecanoyl-sn-glycerol 3-phosphate | cytosol | 2.3.1.15 | - | -
rxn10216: isotetradecanoyl-1-acylglycerol-3-phosphate O-acyltransferase | fa1coa + 1-isotetradecanoyl-sn-glycerol 3-phosphate => CoA + 1,2-diisotetradecanoyl-sn-glycerol 3-phosphate | cytosol | 2.3.1.51 | - | -
rxn10222: isotetradecanoyl-phosphatidate cytidylyltransferase | CTP + 1,2-diisotetradecanoyl-sn-glycerol 3-phosphate <=> PPi + CDP-1,2-diisotetradecanoylglycerol | cytosol | 2.7.7.41 | - | -
rxn10228: isotetradecanoyl-CDPdiacylglycerol-serine O-phosphatidyltransferase | L-Serine + CDP-1,2-diisotetradecanoylglycerol => CMP + H+ + Diisotetradecanoylphosphatidylserine | cytosol | 2.7.8.8 | - | -
rxn10208: isopentadecanoyl-glycerol-3-phosphate O-acyltransferase | Glycerol-3-phosphate + fa3coa => CoA + 1-isopentadecanoyl-sn-glycerol 3-phosphate | cytosol | 2.3.1.15 | - | -
rxn10217: isopentadecanoyl-1-acylglycerol-3-phosphate O-acyltransferase | fa3coa + 1-isopentadecanoyl-sn-glycerol 3-phosphate => CoA + 1,2-diisopentadecanoyl-sn-glycerol 3-phosphate | cytosol | 2.3.1.51 | - | -
rxn10223: isopentadecanoyl-phosphatidate cytidylyltransferase | CTP + 1,2-diisopentadecanoyl-sn-glycerol 3-phosphate <=> PPi + CDP-1,2-diisopentadecanoylglycerol | cytosol | 2.7.7.41 | - | -
rxn10229: isopentadecanoyl-CDPdiacylglycerol-serine O-phosphatidyltransferase | L-Serine + CDP-1,2-diisopentadecanoylglycerol => CMP + H+ + Diisopentadecanoylphosphatidylserine | cytosol | 2.7.8.8 | - | -
rxn10209: anteisopentadecanoyl-glycerol-3-phosphate O-acyltransferase | Glycerol-3-phosphate + fa4coa => CoA + 1-anteisopentadecanoyl-sn-glycerol 3-phosphate | cytosol | 2.3.1.15 | - | -
rxn10218: anteisopentadecanoyl-1-acylglycerol-3-phosphate O-acyltransferase | fa4coa + 1-anteisopentadecanoyl-sn-glycerol 3-phosphate => CoA + 1,2-dianteisopentadecanoyl-sn-glycerol 3-phosphate | cytosol | 2.3.1.51 | - | -
rxn10224: anteisopentadecanoyl-phosphatidate cytidylyltransferase | CTP + 1,2-dianteisopentadecanoyl-sn-glycerol 3-phosphate <=> PPi + CDP-1,2-dianteisopentadecanoylglycerol | cytosol | 2.7.7.41 | - | -
rxn10230: anteisopentadecanoyl-CDPdiacylglycerol-serine O-phosphatidyltransferase | L-Serine + CDP-1,2-dianteisopentadecanoylglycerol => CMP + H+ + Dianteisopentadecanoylphosphatidylserine | cytosol | 2.7.8.8 | - | -
rxn10210: isohexadecanoyl-glycerol-3-phosphate O-acyltransferase | Glycerol-3-phosphate + fa6coa => CoA + 1-isohexadecanoyl-sn-glycerol 3-phosphate | cytosol | 2.3.1.15 | - | -
rxn10219: isohexadecanoyl-1-acylglycerol-3-phosphate O-acyltransferase | fa6coa + 1-isohexadecanoyl-sn-glycerol 3-phosphate => CoA + 1,2-diisohexadecanoyl-sn-glycerol 3-phosphate | cytosol | 2.3.1.51 | - | -
rxn10225: isohexadecanoyl-phosphatidate cytidylyltransferase | CTP + 1,2-diisohexadecanoyl-sn-glycerol 3-phosphate <=> PPi + CDP-1,2-diisohexadecanoylglycerol | cytosol | 2.7.7.41 | - | -
rxn10231: isohexadecanoyl-CDPdiacylglycerol-serine O-phosphatidyltransferase | L-Serine + CDP-1,2-diisohexadecanoylglycerol => CMP + H+ + Diisohexadecanoylphosphatidylserine | cytosol | 2.7.8.8 | - | -
rxn08454: fatty-acid-CoA ligase (octadecanoate transport via vectoral Co-A coupling) | ATP + CoA + H+ + ocdca => PPi + AMP + strcoa | cytosol | 6.2.1.3 | - | -
rxn10213: stearoyl-1-acylglycerol-3-phosphate O-acyltransferase | strcoa + 1-octadecanoyl-sn-glycerol 3-phosphate => CoA + 1,2-dioctadecanoyl-sn-glycerol 3-phosphate | cytosol | 2.3.1.51 | - | -
rxn08453: fatty-acid-CoA ligase (hexadecenoate transport via vectoral Co-A coupling) | ATP + CoA + H+ + hexadecenoate => PPi + AMP + Hexadecenoyl-CoA | cytosol | 6.2.1.3 | - | -
rxn08455: fatty-acid-CoA ligase (octadecenoate transport via vectoral Co-A coupling) | ATP + CoA + H+ + octadecenoate => PPi + AMP + Octadecenoyl-CoA | cytosol | 6.2.1.3 | - | -
rxn08798: Lysophospholipase L1 (2-acylglycerophosphotidate, n-C14:1) (periplasm) | H2O + 1-tetradec-7-enoyl-sn-glycerol 3-phosphate => H+ + Glycerol-3-phosphate + tetradecenoate | cytosol | 3.1.1.5 | - | -
rxn08451: fatty-acid-CoA ligase (tetradecenoate transport via vectoral Co-A coupling) | ATP + CoA + H+ + tetradecenoate => PPi + AMP + Tetradecenoyl-CoA | cytosol | 6.2.1.3 | - | -
rxn08312: CDP-diacylglycerol synthetase (n-C18:1) | CTP + 1,2-dioctadec-11-enoyl-sn-glycerol 3-phosphate <=> PPi + CDP-1,2-dioctadec-11-enoylglycerol | cytosol | 2.7.7.41 | - | -
rxn09211: Phosphatidylserine syntase (n-C18:1) | L-Serine + CDP-1,2-dioctadec-11-enoylglycerol => CMP + H+ + phosphatidylserine dioctadec-11-enoyl | cytosol | 2.7.8.8 | - | -
rxn09203: Phosphatidylserine decarboxylase (n-C18:1) | 2 H+ + phosphatidylserine dioctadec-11-enoyl <=> CO2 + phosphatidylethanolamine dioctadec-11-enoyl | cytosol | 4.1.1.65 | - | -
rxn08308: CDP-diacylglycerol synthetase (n-C14:1) | CTP + 1,2-ditetradec-7-enoyl-sn-glycerol 3-phosphate <=> PPi + CDP-1,2-ditetradec-7-enoylglycerol | cytosol | 2.7.7.41 | - | -
rxn09207: Phosphatidylserine syntase (n-C14:1) | L-Serine + CDP-1,2-ditetradec-7-enoylglycerol => CMP + H+ + phosphatidylserine ditetradec-7-enoyl | cytosol | 2.7.8.8 | - | -
rxn09199: Phosphatidylserine decarboxylase (n-C14:1) | 2 H+ + phosphatidylserine ditetradec-7-enoyl <=> CO2 + phosphatidylethanolamine ditetradec-7-enoyl | cytosol | 4.1.1.65 | - | -
rxn08083: 1-tetradecanoyl-sn-glycerol 3-phosphate O-acyltransferase (n-C12:0) | Dodecanoyl-ACP + 1-dodecanoyl-sn-glycerol 3-phosphate => ACP + 1,2-didodecanoyl-sn-glycerol 3-phosphate | cytosol | 2.3.1.51 | - | -
rxn08306: CDP-diacylglycerol synthetase (n-C12:0) | CTP + 1,2-didodecanoyl-sn-glycerol 3-phosphate <=> PPi + CDP-1,2-didodecanoylglycerol | cytosol | 2.7.7.41 | - | -
rxn09205: Phosphatidylserine syntase (n-C12:0) | L-Serine + CDP-1,2-didodecanoylglycerol => CMP + H+ + phosphatidylserine didodecanoyl | cytosol | 2.7.8.8 | - | -
rxn09197: Phosphatidylserine decarboxylase (n-C12:0) | 2 H+ + phosphatidylserine didodecanoyl <=> CO2 + phosphatidylethanolamine didodecanoyl | cytosol | 4.1.1.65 | - | -
rxn08796: Lysophospholipase L1 (2-acylglycerophosphotidate, n-C12:0) (periplasm) | H2O + 1-dodecanoyl-sn-glycerol 3-phosphate => H+ + Glycerol-3-phosphate + ddca | cytosol | 3.1.1.5 | - | -
rxn08449: fatty-acid-CoA ligase (dodecanoate transport via vectoral Co-A coupling) | ATP + CoA + H+ + ddca => PPi + AMP + Lauroyl-CoA | cytosol | 6.2.1.3 | - | -
rxn00743: Glycerone phosphate phosphohydrolase (alkaline optimum) | H2O + Glycerone-phosphate => Phosphate + H+ + Glycerone | cytosol | 3.1.3.1 | - | -
rxn00889: sn-Glycero-3-phospho-1-inositol glycerophosphohydrolase | H2O + sn-glycero-3-Phospho-1-inositol => Glycerol-3-phosphate + L-Inositol | cytosol | 3.1.4.44, 3.1.4.46 | - | -
rxn00925: Phenol sulfate sulfohydrolase | H2O + Arylsulfate => Sulfate + H+ + Phenol | cytosol | 3.1.6.1 | - | -
rxn00955: S-(5-deoxy-D-ribos-5-yl)-L-homocysteine homocysteine-lyase | H2O + S-Ribosylhomocysteine => D-Ribose + Homocysteine | cytosol | 4.4.1.21 | - | -
rxn01228: Lactose 6-phosphate galactohydrolase | H2O + Lactose-6-phosphate => Phosphate + H+ + LACT | cytosol | 3.2.1.23 | - | -
rxn00816: Lactose galactohydrolase | H2O + LACT => D-Glucose + Galactose | cytosol | 3.2.1.108, 3.2.1.23 | - | -
rxn08129: Amylomaltase (maltohexaose) | Maltose + Maltohexaose <=> D-Glucose + Maltoheptaose | cytosol | 2.4.1.25 | - | -
rxn09502: Glucokinase | ATP + D-Glucose => ADP + beta-D-Glucose 6-phosphate | cytosol | 2.7.1.2 | - | -
rxn09978: beta-glucosidase (methyl-alpha-D-glucoside) | H2O + alpha-Methyl-D-glucoside <=> D-Glucose + Methanol | cytosol | 3.2.1.21 | - | -
rxn09979: beta-glucosidase | H2O + beta-Methylglucoside <=> D-Glucose + Methanol | cytosol | 3.2.1.21 | - | -
rxn06196: Protein-L-glutamate-O4-methyl-ester acylhydrolase | H2O + Protein glutamate methyl ester <=> H+ + Methanol + Protein glutamate | cytosol | 3.1.1.61 | - | -
rxn06195: S-Adenosyl-L-methionine:protein-L-glutamate O-methyltransferase | S-Adenosyl-L-methionine + Protein glutamate => S-Adenosyl-homocysteine + Protein glutamate methyl ester | cytosol | 2.1.1.80 | - | -
rxn08582: aldose-1-epimerase | beta D-Galactose <=> Galactose | cytosol | 5.1.3.3 | - | -
rxn01321: N-Acyl-O-acetylneuraminate O-acetylesterase | H2O + N-Acetyl-O-acetylneuraminate => Acetate + H+ + Neu5Ac | cytosol | 3.1.1.53 | - | -
rxn01346: CTP:Sedoheptulose 7-phosphate 1-phosphotransferase | CTP + Sedoheptulose7-phosphate => CDP + Sedoheptulose 1,7-bisphosphate | cytosol | 2.7.1.11 | - | -
rxn01348: ITP:Sedoheptulose 7-phosphate 1-phosphotransferase | ITP + Sedoheptulose7-phosphate => IDP + Sedoheptulose 1,7-bisphosphate | cytosol | 2.7.1.11 | - | -
rxn01441: N-Sulfo-D-glucosamine sulfohydrolase | H2O + N-Sulfo-D-glucosamine => Sulfate + GLUM | cytosol | 3.10.1.1 | - | -
rxn01684: Purine nucleoside:orthophosphate ribosyltransferase | Phosphate + H+ + Nebularine <=> Purine + Ribose 1-phosphate | cytosol | 2.4.2.1 | - | -
rxn01901: 5alpha-cholestan-3-one:NADP+ delta7-oxidoreductase | NADPH + H+ + Cholestenone => NADP + 5alpha-Cholestan-3-one | cytosol | 1.3.1.22 | - | -
rxn01982: 2-Acyl-sn-glycero-3-phosphocholine acylhydrolase | H2O + 3-Lysolecithin => Carboxylic acid + H+ + Glycerophosphocholine | cytosol | 3.1.1.5 | - | -
rxn02046: D-O-Phosphoserine phosphohydrolase | H2O + D-O-Phosphoserine => Phosphate + H+ + D-Serine | cytosol | 3.1.3.3 | - | -
rxn02106: 2-Propyn-1-al:NAD+ oxidoreductase | H2O + NAD + 2-Propyn-1-al => NADH + 2 H+ + Propynoate | cytosol | 1.2.1.3 | - | -
rxn02138: dTDPglucose 4-epimerase | dTDPglucose <=> dTDP-galactose | cytosol | 5.1.3.2 | - | -
rxn02195: 3'-Ribonucleotide phosphohydrolase | H2O + 3'-Ribonucleotide => Phosphate + H+ + Ribonucleoside | cytosol | 3.1.3.6 | - | -
rxn02454: Nucleoside-2',3'-cyclic-phosphate 3'-nucleotidohydrolase | H2O + 2',3'-Cyclic nucleotide => Nucleoside 3'-phosphate | cytosol | 3.1.4.16 | - | -
rxn02581: Galactosylglycerol galactohydrolase | H2O + Galactosylglycerol => Glycerol + Galactose | cytosol | 3.2.1.23 | - | -
rxn02822: Digalactosylceramide galactohydrolase | H2O + Digalactosylceramide => Galactose + Cerebroside | cytosol | 3.2.1.22 | - | -
rxn02849: L-Glutaminyl-peptide gamma-gluramyltransferase (cyclizing) | H+ + L-Glutaminyl-peptide => NH3 + 5-Oxoprolyl-peptide | cytosol | 2.3.2.5 | - | -
rxn02922: Trihexosylceramide N-acetylhexosaminohydrolase | H2O + Globoside => N-Acetyl-D-chondrosamine + Trihexosylceramide | cytosol | 3.2.1.52 | - | -
rxn02936: 3-Phospho-D-erythronate hydro-lyase | 3-Phospho-D-erythronate <=> H2O + Phosphoenol-4-deoxy-3-tetrulosonate | cytosol | 4.2.1.11 | - | -
rxn03036: Glycoprotein-N-acetyl-D-glucosaminyl-phospho-D-mannose | H2O + Glycoprotein N-acetyl-D-glucosaminyl-phospho-D-mannose => N-Acetyl-D-glucosamine + Glycoprotein phospho-D-mannose | cytosol | 3.1.4.45 | - | -
rxn03102: 1-(1-Alkenyl)-sn-glycero-3-phosphocholine acylhydrolase | H2O + 1-Alkenylglycerophosphocholine => H+ + Glycerophosphocholine + Alkenate | cytosol | 3.1.1.5 | - | -
rxn03264: ATP:L-methione S-adenosyltransferase | H2O + ATP + Selenomethionine <=> Phosphate + PPi + Se-Adenosylselenomethionine | cytosol | 2.5.1.6 | - | -
rxn03269: dTDP-6-deoxy-L-mannose:NADP+ 4-oxidoreductase | NADPH + H+ + GDP-4-oxo-L-rhamnose => NADP + GDP-L-rhamnose | cytosol | 1.1.1.133 | - | -
rxn03282 | NAD + 5beta-Cholestane-3alpha,7alpha,26-triol <=> NADH + H+ + 3alpha,7alpha-Dihydroxy-5beta-cholestan-26-al | cytosol | 1.1.1.1 | - | -
rxn03106: 3alpha,7alpha-Dihydroxy-5beta-cholestan-26-al:NAD+ oxidoreductase | H2O + NAD + 3alpha,7alpha-Dihydroxy-5beta-cholestan-26-al => NADH + 2 H+ + 3alpha,7alpha-Dihydroxy-5beta-cholestanate | cytosol | 1.2.1.3 | - | -
rxn03387: Bilirubin beta-diglucuronide glucuronosohydrolase | 2 H2O + 4 H+ + Bilirubin-bisglucuronoside => 2 Glucuronate + D-Urobilinogen | cytosol | 3.2.1.31 | - | -
rxn11641: Bilirubin beta-diglucuronide glucuronosohydrolase | 2 H2O + 6 H+ + Bilirubin-bisglucuronoside + Donor <=> 2 Glucuronate + D-Urobilinogen + Oxidized donor | cytosol | 1.-.-.-, 3.2.1.31 | - | -
rxn03409: Undecaprenyl-diphospho-N-acetylmuramoyl-(N-acetylglucosamine)- | ATP + NH3 + Undecaprenyl-diphospho-N-acetylmuramoyl--N-acetylglucosamine-L-ala-D-glu-meso-2-6-diaminopimeloyl-D-ala-D-ala => ADP + Phosphate + H+ + Undecaprenyl-diphospho-N-acetylmuramoyl-(N-acetylglucosamine)-L-alanyl-D-glutaminyl-meso-2,6-diaminopimeloyl-D-alanyl-D-alanine | cytosol | 6.3.1.2 | - | -
rxn03462: Gal-beta1->3GalNAc-beta1->4Gal-beta1->4Glc-beta1->1'Cer | H2O + GA1 => Galactose + GA2 | cytosol | 3.2.1.23 | - | -
rxn02495: beta-D-Galactosyl-1,4-beta-D-glucosylceramide | H2O + GA2 => N-Acetyl-D-chondrosamine + LacCer | cytosol | 3.2.1.52 | - | -
rxn03465: Acylneuraminyl hydrolase | H2O + GQ1 => Neu5Ac + GT1b | cytosol | 3.2.1.18 | - | -
rxn03467 | H2O + GT1b => Neu5Ac + GD1b | cytosol | 3.2.1.18 | - | -
rxn03548 | trans-3-Chloro-2-propene-1-ol => 2 H+ + 3-Chloroallyl aldehyde | cytosol | 1.1.1.1 | - | -
rxn03553: ADPglucose:sn-glycerol-3-phosphate 2-beta-D-glucosyltransferase | H2O + 3-Chloroallyl aldehyde => 3 H+ + cis-3-Chloroacrylic acid | cytosol | 1.2.1.3 | - | -
rxn03549 | cis-3-Chloro-2-propene-1-ol => 2 H+ + 3-Chloroallyl aldehyde | cytosol | 1.1.1.1 | - | -
rxn04943: L-iditol:NAD+ 2-oxidoreductase | NADH + H+ + L-Sorbose => NAD + L-Iditol | cytosol | 1.1.1.14 | - | -
rxn05030: di-trans,poly-cis-decaprenyl-diphosphate:isopentenyl-diphosphate | Isopentenyldiphosphate + all trans Decaprenyl diphosphate => PPi + Bactoprenyl diphosphate | cytosol | 2.5.1.31 | - | -
rxn08958: murein polymerizing transglycosylase 2 (three linked units) | Undecaprenyl-diphospho-N-acetylmuramoyl--N-acetylglucosamine-L-ala-D-glu-meso-2-6-diaminopimeloyl-D-ala-D-ala + two linked disacharide pentapeptide murein units (uncrosslinked, middle of chain) <=> Bactoprenyl diphosphate + three linked disacharide pentapeptide murein units (uncrosslinked, middle of chain) | cytosol | - | - | -